Protein sumoylation in Clathrospora elynae

Class: Protein modification. Proteins placed by automatic annotation (unreviewed entries).

Other members. Genes: EJ02DRAFT_457450 (A0A6A5SE81), EJ02DRAFT_424969 (A0A6A5SI10), EJ02DRAFT_464112 (A0A6A5SXH5)
